Selenocysteinyl-tRNA(Sec) biosynthesis in Bos mutus

Class: Aminoacyl-tRNA biosynthesis. Proteins placed by automatic annotation (unreviewed entries).

Sub-pathway: L-seryl-tRNA(Sec) from L-serine and tRNA(Sec)
Step 1 of 1: serine--tRNA ligase (EC 6.1.1.11). Genes: E5288_WYG007065 (A0A6B0QPQ3), E5288_WYG020258 (A0A6B0S101)
  tRNA(Ser) + L-serine + ATP = L-seryl-tRNA(Ser) + AMP + diphosphate + H(+) [RHEA:12292]
  tRNA(Sec) + L-serine + ATP = L-seryl-tRNA(Sec) + AMP + diphosphate + H(+) [RHEA:42580]

Sub-pathway: selenocysteinyl-tRNA(Sec) from L-seryl-tRNA(Sec) (archaeal/eukaryal route)
Step 2 of 2: O-phospho-L-seryl-tRNA(Sec):L-selenocysteinyl-tRNA synthase (EC 2.9.1.2). Genes: E5288_WYG011868 (A0A6B0QVZ1)
  O-phospho-L-seryl-tRNA(Sec) + selenophosphate + H2O = L-selenocysteinyl-tRNA(Sec) + 2 phosphate [RHEA:25041]
